Protein neddylation in Leiothrix lutea

Class: Protein modification. Proteins placed by automatic annotation (unreviewed entries).

Other members. Genes: Uba3 (LEILUT_R06271, A0A7L1ZJV3), Nae1 (LEILUT_R11019, A0A7L1ZXI1)
